# Riboflavin metabolism - Salinimicrobium tongyeongense
KEGG pathway sahn00740
Organism: Salinimicrobium tongyeongense (Prokaryotes > Bacteria > Bacteroidota > Salinimicrobium)
Derived from the reference map by orthology, which does not show that the pathway is active here.
Only part of this genome's gene assignments is listed here.
Class: Metabolism > Metabolism of cofactors and vitamins

Riboflavin biosynthesis, plants and bacteria, GTP => riboflavin/FMN/FAD (module M00125, partly present):
1) GTP => 2,5-Diamino-6-(5-phospho-D-ribosylamino)pyrimidin-4(3H)-one. GTP + 4 H2O <=> Formate + 2,5-Diamino-6-(5-phospho-D-ribosylamino)pyrimidin-4(3H)-one + 2 Orthophosphate (R00425, EC 3.5.4.25). Catalysed by 3,4-dihydroxy 2-butanone 4-phosphate synthase / GTP cyclohydrolase II: ribB (JRG66_00740).
2) 2,5-Diamino-6-(5-phospho-D-ribosylamino)pyrimidin-4(3H)-one => 5-Amino-6-(5'-phosphoribosylamino)uracil. 2,5-Diamino-6-(5-phospho-D-ribosylamino)pyrimidin-4(3H)-one + H2O <=> 5-Amino-6-(5'-phosphoribosylamino)uracil + Ammonia (R03459, EC 3.5.4.26). Catalysed by diaminohydroxyphosphoribosylaminopyrimidine deaminase / 5-amino-6-(5-phosphoribosylamino)uracil reductase: ribD (JRG66_15465).
3) 5-Amino-6-(5'-phosphoribosylamino)uracil => 5-Amino-6-(5'-phospho-D-ribitylamino)uracil. 5-Amino-6-(5'-phospho-D-ribitylamino)uracil + NADP+ <=> 5-Amino-6-(5'-phosphoribosylamino)uracil + NADPH + H+ (R03458, EC 1.1.1.193). Catalysed by diaminohydroxyphosphoribosylaminopyrimidine deaminase / 5-amino-6-(5-phosphoribosylamino)uracil reductase: ribD.
4) 5-Amino-6-(5'-phospho-D-ribitylamino)uracil => 5-Amino-6-(1-D-ribitylamino)uracil. Reaction R07280.
5) New starting compound: D-Ribulose 5-phosphate => L-3,4-Dihydroxybutan-2-one 4-phosphate. D-Ribulose 5-phosphate <=> L-3,4-Dihydroxybutan-2-one 4-phosphate + Formate (R07281, EC 4.1.99.12). Catalysed by 3,4-dihydroxy 2-butanone 4-phosphate synthase / GTP cyclohydrolase II: ribB.
6) 5-Amino-6-(1-D-ribitylamino)uracil + L-3,4-Dihydroxybutan-2-one 4-phosphate => 6,7-Dimethyl-8-(D-ribityl)lumazine. 5-Amino-6-(1-D-ribitylamino)uracil + L-3,4-Dihydroxybutan-2-one 4-phosphate <=> 6,7-Dimethyl-8-(D-ribityl)lumazine + 2 H2O + Orthophosphate (R04457, EC 2.5.1.78). Catalysed by 6,7-dimethyl-8-ribityllumazine synthase: JRG66_12230.
7) 6,7-Dimethyl-8-(D-ribityl)lumazine => Riboflavin. 2 6,7-Dimethyl-8-(D-ribityl)lumazine <=> Riboflavin + 5-Amino-6-(1-D-ribitylamino)uracil (R00066, EC 2.5.1.9). Catalysed by riboflavin synthase: JRG66_07725.
8) Riboflavin => FMN. ATP + Riboflavin <=> ADP + FMN (R00549, EC 2.7.1.26). Catalysed by riboflavin kinase / FMN adenylyltransferase: JRG66_06465.
9) FMN => FAD. ATP + FMN <=> Diphosphate + FAD (R00161, EC 2.7.7.2). Catalysed by riboflavin kinase / FMN adenylyltransferase: JRG66_06465.
